Clusters of the STRING functional association network
Organism: Cynara cardunculus var. scolymus

TOR complex, and Choline/ethanolamine kinase: Ccrd_003012, Ccrd_023283, Ccrd_020893, Ccrd_009913, Ccrd_023240
Peptidyl-prolyl cis-trans isomerase domain superfamily, and PsbQ-like domain superfamily: Ccrd_024159, Ccrd_007850, Ccrd_006741, Ccrd_019481, Ccrd_019214, Ccrd_015167, Ccrd_013684, Ccrd_011772, Ccrd_005937, Ccrd_022519, Ccrd_018764, Ccrd_018509, Ccrd_013409
FKBP-type peptidyl-prolyl cis-trans isomerase, and PsbQ-like domain superfamily: Ccrd_006741, Ccrd_019481, Ccrd_019214, Ccrd_013684, Ccrd_011772, Ccrd_022519, Ccrd_018509, Ccrd_013409
Mixed, incl. PPIC-type PPIASE domain, and Pentapeptide repeats (8 copies): Ccrd_024159, Ccrd_007850, Ccrd_015167, Ccrd_005937, Ccrd_018764
Mixed, incl. Phagocytic vesicle, and EF-hand domain pair: Ccrd_000835, Ccrd_021114, Ccrd_019763, Ccrd_016603, Ccrd_015607, Ccrd_009851
Mixed, incl. Gnk2-homologous domain, and Legume lectin, alpha chain, conserved site: Ccrd_025231, Ccrd_025232, Ccrd_024117, Ccrd_002094, Ccrd_000530, Ccrd_000511, Ccrd_020681, Ccrd_020199, Ccrd_012736, Ccrd_024114, Ccrd_008409, Ccrd_016425, Ccrd_013623, Ccrd_020685
Mixed, incl. Protein kinase, and DDE transposase sub-family: Ccrd_025232, Ccrd_002094, Ccrd_000530, Ccrd_000511, Ccrd_020681, Ccrd_020199, Ccrd_016425, Ccrd_013623
Legume lectin, alpha chain, conserved site, and Gnk2-homologous domain: Ccrd_024117, Ccrd_012736, Ccrd_024114, Ccrd_008409, Ccrd_020685
Mixed, incl. Ethylene-responsive protein kinase Le-CTR1, and Hsp90 protein binding: Ccrd_025406, Ccrd_006094, Ccrd_004218, Ccrd_003673, Ccrd_003669, Ccrd_021735, Ccrd_021736, Ccrd_020362, Ccrd_020363, Ccrd_017857, Ccrd_017071, Ccrd_014037, Ccrd_013748, Ccrd_011484, Ccrd_005894, Ccrd_005178, Ccrd_002865, Ccrd_003842, Ccrd_023652, Ccrd_015769, Ccrd_013749, Ccrd_013363, Ccrd_015913
Mixed, incl. Primary meristem tissue development, and Dullard phosphatase domain, eukaryotic: Ccrd_003673, Ccrd_021735, Ccrd_021736, Ccrd_017857, Ccrd_017071, Ccrd_013748, Ccrd_005178, Ccrd_003842, Ccrd_015769, Ccrd_015913
Mixed, incl. Peptidase S1C, and Primary meristem tissue development: Ccrd_003673, Ccrd_017071, Ccrd_013748, Ccrd_005178, Ccrd_015769
Mixed, incl. Dullard phosphatase domain, eukaryotic, and Primary meristem tissue development: Ccrd_021735, Ccrd_021736, Ccrd_017857, Ccrd_003842, Ccrd_015913
Ethylene-responsive protein kinase Le-CTR1, and Hsp90 protein binding: Ccrd_025406, Ccrd_006094, Ccrd_004218, Ccrd_003669, Ccrd_020362, Ccrd_020363, Ccrd_014037, Ccrd_005894, Ccrd_002865, Ccrd_023652
Ethylene-responsive protein kinase Le-CTR1, and CBS domain: Ccrd_025406, Ccrd_004218, Ccrd_014037, Ccrd_005894, Ccrd_023652
Mixed, incl. Coiled-coil domain-containing protein SCD2-like, and Dynamin: Ccrd_026094, Ccrd_025295, Ccrd_024842, Ccrd_024572, Ccrd_024455, Ccrd_026100, Ccrd_008258, Ccrd_008260, Ccrd_006545, Ccrd_004264, Ccrd_003220, Ccrd_002231, Ccrd_001017, Ccrd_000299, Ccrd_023862, Ccrd_023863, Ccrd_023861, Ccrd_023672, Ccrd_023527, Ccrd_017189, Ccrd_016141, Ccrd_014891, Ccrd_014874, Ccrd_014442, Ccrd_014059, Ccrd_012085, Ccrd_010516, Ccrd_010517, Ccrd_010259, Ccrd_009136, Ccrd_025461, Ccrd_026847, Ccrd_024737, Ccrd_004436, Ccrd_004434, Ccrd_003016, Ccrd_000042, Ccrd_019873, Ccrd_018450, Ccrd_016538, Ccrd_014042, Ccrd_013252, Ccrd_024867, Ccrd_024570, Ccrd_006557, Ccrd_023149, Ccrd_021884, Ccrd_017967, Ccrd_015225, Ccrd_013234
Mixed, incl. Coiled-coil domain-containing protein SCD2-like, and Dynamin: Ccrd_026094, Ccrd_024842, Ccrd_024572, Ccrd_024455, Ccrd_026100, Ccrd_008260, Ccrd_004264, Ccrd_003220, Ccrd_002231, Ccrd_001017, Ccrd_000299, Ccrd_023672, Ccrd_023527, Ccrd_017189, Ccrd_014891, Ccrd_014874, Ccrd_010516, Ccrd_010517, Ccrd_010259, Ccrd_009136, Ccrd_026847, Ccrd_024737, Ccrd_004436, Ccrd_004434, Ccrd_019873, Ccrd_016538, Ccrd_014042, Ccrd_024570, Ccrd_006557, Ccrd_023149, Ccrd_021884, Ccrd_015225, Ccrd_013234
Mixed, incl. Coiled-coil domain-containing protein SCD2-like, and Dynamin, GTPase region, conserved site: Ccrd_026094, Ccrd_024842, Ccrd_024572, Ccrd_024455, Ccrd_008260, Ccrd_004264, Ccrd_003220, Ccrd_002231, Ccrd_001017, Ccrd_000299, Ccrd_023672, Ccrd_023527, Ccrd_017189, Ccrd_014891, Ccrd_014874, Ccrd_010516, Ccrd_010259, Ccrd_026847, Ccrd_024737, Ccrd_004434, Ccrd_016538, Ccrd_024570, Ccrd_006557, Ccrd_023149, Ccrd_015225, Ccrd_013234
Mixed, incl. Coiled-coil domain-containing protein SCD2-like, and Exocytic vesicle: Ccrd_026094, Ccrd_024572, Ccrd_024455, Ccrd_008260, Ccrd_004264, Ccrd_003220, Ccrd_014874, Ccrd_010259, Ccrd_026847, Ccrd_016538, Ccrd_024570, Ccrd_023149, Ccrd_015225
Mixed, incl. Coiled-coil domain-containing protein SCD2-like, and Exocytic vesicle: Ccrd_026094, Ccrd_024572, Ccrd_024455, Ccrd_004264, Ccrd_003220, Ccrd_016538
Mixed, incl. Coiled-coil domain-containing protein SCD2-like, and Dynamin, GTPase region, conserved site: Ccrd_024842, Ccrd_001017, Ccrd_000299, Ccrd_023672, Ccrd_023527, Ccrd_017189, Ccrd_014891, Ccrd_010516, Ccrd_024737, Ccrd_004434, Ccrd_006557, Ccrd_013234
Mixed, incl. Protein localization to cell cortex, and Dynamin family: Ccrd_001017, Ccrd_000299, Ccrd_010516, Ccrd_006557, Ccrd_013234
Dynamin GTPase effector domain, and Pre-transcriptional gene silencing by RNA: Ccrd_026100, Ccrd_010517, Ccrd_009136, Ccrd_004436, Ccrd_014042
Mixed, incl. Transcription facto Tfc3-like, and NusB-like superfamily: Ccrd_025295, Ccrd_008258, Ccrd_006545, Ccrd_023862, Ccrd_023863, Ccrd_023861, Ccrd_016141, Ccrd_014442, Ccrd_014059, Ccrd_012085, Ccrd_025461, Ccrd_003016, Ccrd_000042, Ccrd_018450, Ccrd_013252, Ccrd_024867, Ccrd_017967
Mixed, incl. Transcription facto Tfc3-like, and NusB-like superfamily: Ccrd_008258, Ccrd_006545, Ccrd_023862, Ccrd_023863, Ccrd_023861, Ccrd_016141, Ccrd_025461, Ccrd_003016, Ccrd_018450, Ccrd_013252, Ccrd_024867
Mixed, incl. NusB-like superfamily, and Protein of unknown function DUF936, plant: Ccrd_008258, Ccrd_016141, Ccrd_025461, Ccrd_013252, Ccrd_024867
Mostly uncharacterized, incl. Tify domain binding domain, and WHIM1 domain: Ccrd_024627, Ccrd_026481, Ccrd_026042, Ccrd_008962, Ccrd_008534, Ccrd_008498, Ccrd_006491, Ccrd_005305, Ccrd_004879, Ccrd_003567, Ccrd_002949, Ccrd_002374, Ccrd_000863, Ccrd_000372, Ccrd_023121, Ccrd_022401, Ccrd_022255, Ccrd_020172, Ccrd_019175, Ccrd_016582, Ccrd_016454, Ccrd_015721, Ccrd_012554, Ccrd_009926, Ccrd_009151, Ccrd_009112, Ccrd_024383, Ccrd_026651, Ccrd_003481, Ccrd_001954, Ccrd_000190, Ccrd_000826, Ccrd_019135, Ccrd_017407, Ccrd_016032, Ccrd_014100, Ccrd_011994, Ccrd_006379, Ccrd_000643, Ccrd_022597, Ccrd_019621, Ccrd_016543, Ccrd_015220
Mostly uncharacterized, incl. WHIM1 domain, and CW-type Zinc Finger: Ccrd_024627, Ccrd_026481, Ccrd_026042, Ccrd_008534, Ccrd_008498, Ccrd_006491, Ccrd_005305, Ccrd_003567, Ccrd_002949, Ccrd_000863, Ccrd_023121, Ccrd_022401, Ccrd_022255, Ccrd_020172, Ccrd_019175, Ccrd_016582, Ccrd_016454, Ccrd_015721, Ccrd_012554, Ccrd_009926, Ccrd_009112, Ccrd_024383, Ccrd_026651, Ccrd_003481, Ccrd_001954, Ccrd_000826, Ccrd_019135, Ccrd_017407, Ccrd_016032, Ccrd_014100, Ccrd_011994, Ccrd_006379, Ccrd_000643, Ccrd_022597, Ccrd_019621, Ccrd_016543
Mostly uncharacterized, incl. CW-type Zinc Finger, and Nuclear membrane organization: Ccrd_024627, Ccrd_026042, Ccrd_008534, Ccrd_006491, Ccrd_005305, Ccrd_002949, Ccrd_000863, Ccrd_023121, Ccrd_022401, Ccrd_020172, Ccrd_016582, Ccrd_016454, Ccrd_015721, Ccrd_012554, Ccrd_009926, Ccrd_009112, Ccrd_026651, Ccrd_003481, Ccrd_001954, Ccrd_019135, Ccrd_014100, Ccrd_011994, Ccrd_006379, Ccrd_000643, Ccrd_019621, Ccrd_016543
Mostly uncharacterized, incl. Nuclear membrane organization, and CW-type Zinc Finger: Ccrd_024627, Ccrd_008534, Ccrd_006491, Ccrd_005305, Ccrd_000863, Ccrd_022401, Ccrd_020172, Ccrd_016582, Ccrd_016454, Ccrd_015721, Ccrd_012554, Ccrd_009926, Ccrd_009112, Ccrd_026651, Ccrd_001954, Ccrd_019135, Ccrd_014100, Ccrd_011994, Ccrd_006379, Ccrd_000643, Ccrd_016543
Mixed, incl. PHD finger protein 12, and IQ calmodulin-binding motif: Ccrd_024627, Ccrd_022401, Ccrd_020172, Ccrd_016582, Ccrd_016454, Ccrd_015721, Ccrd_012554, Ccrd_009112, Ccrd_026651, Ccrd_014100, Ccrd_011994, Ccrd_006379, Ccrd_000643
Mixed, incl. CW-type Zinc Finger, and Squamosa promoter-binding-like protein: Ccrd_016454, Ccrd_012554, Ccrd_009112, Ccrd_014100, Ccrd_011994
Mixed, incl. Uncharacterized protein At4g18490-like, and SCAR/WAVE family: Ccrd_008534, Ccrd_005305, Ccrd_000863, Ccrd_009926, Ccrd_019135, Ccrd_016543
Homeobox-DDT domain protein RLT1/2, and F/Y rich C-terminus: Ccrd_008498, Ccrd_003567, Ccrd_017407, Ccrd_016032, Ccrd_022597
Mixed, incl. Probable zinc-ribbon domain, and Nuclear membrane organization: Ccrd_008962, Ccrd_004879, Ccrd_002374, Ccrd_009151, Ccrd_015220
rRNA (guanine-N7)-methylation, and SAM-dependent methyltransferase TRM5/TYW2-type: Ccrd_004138, Ccrd_000105, Ccrd_011157, Ccrd_009738, Ccrd_008388, Ccrd_019910, Ccrd_012043
Mostly uncharacterized, incl. Coilin, and Sialylation: Ccrd_024158, Ccrd_026457, Ccrd_006564, Ccrd_005336, Ccrd_002886, Ccrd_000735, Ccrd_019669, Ccrd_019668, Ccrd_015986, Ccrd_013482, Ccrd_012357, Ccrd_011814, Ccrd_006402, Ccrd_012584, Ccrd_011815
Mixed, incl. Coilin, and Aquaporin SIP2-1-like: Ccrd_024158, Ccrd_026457, Ccrd_005336, Ccrd_002886, Ccrd_000735, Ccrd_015986, Ccrd_013482, Ccrd_011814, Ccrd_006402, Ccrd_011815
Mixed, incl. Aquaporin SIP2-1-like, and Haem oxygenase HugZ-like superfamily: Ccrd_026457, Ccrd_005336, Ccrd_002886, Ccrd_011814, Ccrd_006402
Mixed, incl. Vesicle tethering, and GTPase-activator protein for Rho-like GTPases: Ccrd_024738, Ccrd_008016, Ccrd_006977, Ccrd_005725, Ccrd_004265, Ccrd_003502, Ccrd_001250, Ccrd_023642, Ccrd_023024, Ccrd_021478, Ccrd_020407, Ccrd_020110, Ccrd_016448, Ccrd_014811, Ccrd_014613, Ccrd_013835, Ccrd_013521, Ccrd_013256, Ccrd_013232, Ccrd_012537, Ccrd_011707, Ccrd_011635, Ccrd_009931, Ccrd_008374, Ccrd_007352, Ccrd_002111, Ccrd_023390, Ccrd_009930, Ccrd_009932, Ccrd_007073, Ccrd_023238, Ccrd_018493
Mostly uncharacterized, incl. Kinesin complex, and Ca2+ pathway: Ccrd_024738, Ccrd_008016, Ccrd_006977, Ccrd_005725, Ccrd_004265, Ccrd_023642, Ccrd_023024, Ccrd_021478, Ccrd_020110, Ccrd_016448, Ccrd_013835, Ccrd_013256, Ccrd_013232, Ccrd_012537, Ccrd_011707, Ccrd_008374, Ccrd_007352, Ccrd_002111, Ccrd_023390, Ccrd_007073, Ccrd_018493
